osteogenesis imperfecta type 19
Mus musculus, Rat Genome Database disease ontology annotations

An osteogenesis imperfecta characterized by prenatal fractures and generalized osteopenia, with severe short stature in adulthood, variable scoliosis and pectal deformity, and marked anterior angulation of the tibia that has material basis in hemizygous mutation in MBTPS2 on chromosome Xp22.12.

Identifier: DOID:0111847
Synonyms: OI19; osteogenesis imperfecta type XIX
Parent terms: is a X-linked recessive disease; is a osteogenesis imperfecta
Evidence codes: ISO sequence orthology

Genes annotated directly (1):
- Mbtps2 (membrane-bound transcription factor peptidase, site 2): ISO from OMIM; ISO from ClinVar PMID:25741868
